Organism: Sandaracinomonas limnophila. Proteins placed by automatic annotation (unreviewed entries).

Member: glycine hydroxymethyltransferase (EC 2.1.2.1). Genes: glyA (EOJ36_11460, A0A437PM24)
  (6R)-5,10-methylene-5,6,7,8-tetrahydrofolate + glycine + H2O = (6S)-5,6,7,8-tetrahydrofolate + L-serine [RHEA:15481]
Member: methylenetetrahydrofolate reductase (NADH) (EC 1.5.1.54); methylenetetrahydrofolate reductase [NAD(P)H] (EC 1.5.1.20). Genes: metF (EOJ36_06325, A0A437PQU7)
  (6S)-5-methyl-5,6,7,8-tetrahydrofolate + NAD(+) = (6R)-5,10-methylene-5,6,7,8-tetrahydrofolate + NADH + H(+) [RHEA:19821]
Member: methylenetetrahydrofolate dehydrogenase (NADP(+)) (EC 1.5.1.5); methenyltetrahydrofolate cyclohydrolase (EC 3.5.4.9). Genes: folD (EOJ36_01140, A0A437PWK1)
  (6R)-5,10-methylene-5,6,7,8-tetrahydrofolate + NADP(+) = (6R)-5,10-methenyltetrahydrofolate + NADPH [RHEA:22812]
  (6R)-5,10-methenyltetrahydrofolate + H2O = (6R)-10-formyltetrahydrofolate + H(+) [RHEA:23700]

Pathway: tetrahydrofolate interconversion (one-carbon metabolism) in Sandaracinomonas limnophila.
